AGORA2 Collinsella aerofaciens ERR1022282: Cholesterol metabolism
Organism: Collinsella aerofaciens ERR1022282
3 reactions and 1 gene.

reaction | equation | compartment | EC | gene rule | PMID
DMATT: Dimethylallyltranstransferase | Dimethylallyl diphosphate + Isopentenyl diphosphate -> Geranyl diphosphate + Diphosphate | cytosol | 2.5.1.1 | - | -
GRTT: Geranyltranstransferase | Geranyl diphosphate + Isopentenyl diphosphate -> Farnesyl diphosphate + Diphosphate | cytosol | 2.5.1.10 | - | -
FT: Farnesyltranstransferase (Trans, Trans, Cis-Geranylgeranyl Diphosphate-Generating) | Farnesyl diphosphate + Isopentenyl diphosphate -> Diphosphate + trans,trans,cis-Geranylgeranyl diphosphate | cytosol | 2.5.1.- | ERR1022282.contigs.RAST.CDS.1713 | -